Oxidative phosphorylation in Serpentinimonas raichei

Class: Energy metabolism. Proteins placed by automatic annotation (unreviewed entries).

Member: cytochrome-c oxidase (EC 7.1.1.9). Genes: SRAA_0853 (A0A060NHR2)
  4 Fe(II)-[cytochrome c] + O2 + 8 H(+)(in) = 4 Fe(III)-[cytochrome c] + 2 H2O + 4 H(+)(out) [RHEA:11436]
Other members. Genes: SRAA_0856 (A0A060NIG1)
